Breast cancer - Phocoena sinus (vaquita)
KEGG pathway psiu05224
Organism: Phocoena sinus (vaquita) (Eukaryotes > Animals > Mammals > Artiodactyla)
The steps and any description are KEGG's general ones. This genome's genes are matched to them by orthology.
Class: Human Diseases > Cancer: specific types

## Interactions and regulation (reference wiring, genes placed by orthology)
  Estradiol-17beta binds the complex of NCOA1/NCOA3 + FOS/JUN/SP1 + ESR1/ESR2.
  ESR1/ESR2 induces expression of CCND1 and MYC.
  Estradiol-17beta binds ESR1/ESR2.
  Progesterone binds PGR.
  Estradiol-17beta binds the complex of NCOA1/NCOA3 + ESR1/ESR2.
  Progesterone binds the complex of PGR + NCOA1/NCOA3.
  FGF1 group (FGF1, FGF2, FGF8, FGF20, FGF16, FGF7, FGF18, FGF22, FGF10, FGF5, FGF17, FGF4, FGF3, FGF6, FGF19, FGF21, FGF23, 116758288 [FGF2]) activates FGFR1.
  FGFR1 activates SHC1 group (SHC1, SHC2, SHC3, SHC4) and PIK3CD group (PIK3CD, PIK3CB, PIK3CA, PIK3R1, PIK3R2, 116742613 [PIK3R1_2_3]).
  SHC1 group activates GRB2.
  GRB2 activates SOS2/SOS1.
  SOS2/SOS1 activates HRAS group (HRAS, KRAS, NRAS, 116751649 [HRAS]).
  HRAS group activates ARAF/BRAF/RAF1.
  ARAF/BRAF/RAF1 activates MAP2K1/MAP2K2 by phosphorylation.
  MAP2K1/MAP2K2 activates MAPK1/MAPK3 by phosphorylation.
  PIK3CD group activates Phosphatidylinositol-3,4,5-trisphosphate.
  Phosphatidylinositol-3,4,5-trisphosphate activates AKT2/AKT1/AKT3.
  AKT2/AKT1/AKT3 indirectly activates MTOR.
  MTOR activates RPS6KB1.
  ERBB2 activates SHC1 group and PIK3CD group.
  PTEN inhibits Phosphatidylinositol-3,4,5-trisphosphate by dephosphorylation.
  PGR induces expression of WNT1/WNT4 and TNFSF11.
  IGF1 activates IGF1R.
  IGF1R activates SHC1 group and PIK3CD group.
  EGF activates EGFR.
  EGFR activates SHC1 group and PIK3CD group.
  TP53 has lost its interaction with CDKN1A, GADD45A/GADD45B/GADD45G, BAX, BAK1, DDB2 and POLK.
  The complex of CDK4/CDK6 + CCND1 phosphorylates RB1.
  RB1 dissociates from E2F1/E2F2/E2F3.
  JAG1/JAG2 activates NOTCH1 group (NOTCH1, NOTCH2, NOTCH3, NOTCH4).
  NOTCH1 group induces expression of ERBB2, HES1/HES5, HEY1/HEYL/HEY2 and FLT4.
  HES1/HES5 induces expression of CCND1, CDKN1A, MYC, NFKB2 and ERBB2.
  HEY1/HEYL/HEY2 induces expression of CCND1, CDKN1A, MYC, NFKB2 and ERBB2.
  KIT activates SHC1 group and PIK3CD group.
  DLL3/DLL4/DLL1 activates NOTCH1 group.
  WNT2B group (WNT2B, WNT2, WNT3, WNT3A, WNT4, WNT5B, WNT5A, WNT6, WNT7B, WNT7A, WNT8B, WNT8A, WNT9B, WNT9A, WNT10A, WNT10B, WNT11, WNT16, WNT1) activates the complex of LRP5/LRP6 + FZD7 group (FZD7, FZD1, FZD2, FZD3, FZD4, FZD8, FZD5, FZD6, FZD10, FZD9).
  FZD7 group activates DVL1/DVL2/DVL3.
  DVL1/DVL2/DVL3 inhibits GSK3B.
  GSK3B inhibits CTNNB1 by phosphorylation.
  GSK3B binds AXIN1/AXIN2.
  AXIN1/AXIN2 binds APC/APC2.
  CTNNB1 binds CSNK1A1.
  CTNNB1 activates TCF7 group (TCF7, TCF7L1, TCF7L2, LEF1).
  TCF7 group induces expression of MYC and CCND1.
  FRAT1/FRAT2 binds DVL1/DVL2/DVL3.

## Genes
  WNT2B (116755450): protein Wnt-2b isoform X1 [K00182]
  WNT2 (116759451): protein Wnt-2 [K00182]
  WNT3 (116745869): proto-oncogene Wnt-3 [K00312]
  WNT3A (116751887): protein Wnt-3a [K00312]
  WNT4 (116754275): protein Wnt-4 isoform X1 [K00408]
  WNT5B (116760283): protein Wnt-5b [K00444]
  WNT5A (116761605): protein Wnt-5a isoform X1 [K00444]
  WNT6 (116756869): protein Wnt-6 [K00445]
  WNT7B (116759994): protein Wnt-7b isoform X1 [K00572]
  WNT7A (116761552): protein Wnt-7a [K00572]
  WNT8B (116741316): protein Wnt-8b [K00714]
  WNT8A (116751738): protein Wnt-8a [K00714]
  PIK3CD (116751286): phosphatidylinositol 4,5-bisphosphate 3-kinase catalytic subunit delta isoform isoform X1 [K00922; EC 2.7.1.153]
  PIK3CB (116752953): phosphatidylinositol 4,5-bisphosphate 3-kinase catalytic subunit beta isoform isoform X1 [K00922; EC 2.7.1.153]
  PIK3CA (116752990): phosphatidylinositol 4,5-bisphosphate 3-kinase catalytic subunit alpha isoform [K00922; EC 2.7.1.153]
  WNT9B (116746196): protein Wnt-9b [K01064]
  WNT9A (116751969): protein Wnt-9a [K01064]
  PTEN (116741761): phosphatidylinositol 3,4,5-trisphosphate 3-phosphatase and dual-specificity protein phosphatase PTEN [K01110; EC 3.1.3.16, 3.1.3.48, 3.1.3.67]
  WNT10A (116756858): protein Wnt-10a [K01357]
  WNT10B (116759996): protein Wnt-10b isoform X1 [K01357]
  WNT11 (116758752): protein Wnt-11 isoform X1 [K01384]
  WNT16 (116759015): protein Wnt-16 [K01558]
  APC (116750639): adenomatous polyposis coli protein isoform X1 [K02085]
  APC2 (116750869): LOW QUALITY PROTEIN: adenomatous polyposis coli protein 2 [K02085]
  CDK4 (116760381): cyclin-dependent kinase 4 isoform X1 [K02089; EC 2.7.11.22]
  CDK6 (116759522): cyclin-dependent kinase 6 [K02091; EC 2.7.11.22]
  CTNNB1 (116761571): LOW QUALITY PROTEIN: catenin beta-1 [K02105]
  AXIN1 (116739932): axin-1 isoform X1 [K02157]
  BAX (116744670): apoptosis regulator BAX isoform X1 [K02159]
  FZD2 (116744946): frizzled-2 [K02235]
  FZD3 (116756139): frizzled-3 [K02329]
  DVL1 (116742332): LOW QUALITY PROTEIN: segment polarity protein dishevelled homolog DVL-1 [K02353]
  DVL2 (116745055): segment polarity protein dishevelled homolog DVL-2 isoform X1 [K02353]
  DVL3 (116752760): segment polarity protein dishevelled homolog DVL-3 isoform X1 [K02353]
  FZD4 (116758262): frizzled-4 [K02354]
  FZD8 (116749550): frizzled-8 [K02375]
  FZD5 (116756473): frizzled-5 [K02375]
  FZD6 (116742637): frizzled-6 isoform X1 [K02376]
  FZD7 (116757022): frizzled-7 [K02432]
  FZD1 (116759560): frizzled-1 [K02432]
  NOTCH1 (116755204): neurogenic locus notch homolog protein 1 [K02599]
  TCF7 (116752164): transcription factor 7 isoform X1 [K02620]
  116742613: phosphoinositide-3-kinase regulatory subunit alpha/beta/delta [K02649]
  PIK3R1 (116750604): phosphatidylinositol 3-kinase regulatory subunit alpha isoform X1 [K02649]
  PIK3R2 (116751944): phosphatidylinositol 3-kinase regulatory subunit beta [K02649]
  116751649: uncharacterized protein LOC116751649 [K02833]
  HRAS (116757893): GTPase HRas isoform X1 [K02833]
  FZD10 (116738939): LOW QUALITY PROTEIN: frizzled-10 [K02842]
  FZD9 (116740287): frizzled-9 [K02842]
  LRP5 (116758206): low-density lipoprotein receptor-related protein 5 isoform X1 [K03068]
  LRP6 (116760256): low-density lipoprotein receptor-related protein 6 [K03068]
  FRAT1 (116741586): proto-oncogene FRAT1 [K03069]
  GSK3B (116752844): glycogen synthase kinase-3 beta isoform X1 [K03083; EC 2.7.11.26]
  FRAT2 (116741587): GSK-3-binding protein FRAT2 [K03096]
  SOS2 (116747062): son of sevenless homolog 2 [K03099]
  SOS1 (116764289): son of sevenless homolog 1 isoform X1 [K03099]
  WNT1 (116761039): LOW QUALITY PROTEIN: proto-oncogene Wnt-1 [K03209]
  POLK (116750717): DNA polymerase kappa [K03511; EC 2.7.7.7]
  EGF (116754608): pro-epidermal growth factor isoform X1 [K04357]
  FGF8 (116741677): fibroblast growth factor 8 isoform X1 [K04358]
  FGF20 (116746806): fibroblast growth factor 20 [K04358]
  FGF16 (116747847): fibroblast growth factor 16 [K04358]
  FGF7 (116749192): fibroblast growth factor 7 [K04358]
  FGF18 (116750440): fibroblast growth factor 18 isoform X1 [K04358]
  FGF22 (116750545): LOW QUALITY PROTEIN: fibroblast growth factor 22 [K04358]
  FGF10 (116751461): fibroblast growth factor 10 [K04358]
  FGF5 (116754298): fibroblast growth factor 5 [K04358]
  FGF17 (116755801): fibroblast growth factor 17 isoform X1 [K04358]
  FGF4 (116757391): fibroblast growth factor 4 [K04358]
  FGF3 (116757392): fibroblast growth factor 3 [K04358]
  FGF6 (116760979): fibroblast growth factor 6 [K04358]
  EGFR (116759758): epidermal growth factor receptor isoform X1 [K04361; EC 2.7.10.1]
  FGFR1 (116746732): LOW QUALITY PROTEIN: fibroblast growth factor receptor 1 [K04362; EC 2.7.10.1]
  GRB2 (116746378): growth factor receptor-bound protein 2 [K04364]
  BRAF (116759212): serine/threonine-protein kinase B-raf isoform X1 [K04365; EC 2.7.11.1]
  RAF1 (116761625): RAF proto-oncogene serine/threonine-protein kinase isoform X1 [K04366; EC 2.7.11.1]
  MAP2K1 (116747589): LOW QUALITY PROTEIN: dual specificity mitogen-activated protein kinase kinase 1 [K04368; EC 2.7.12.2]
  MAP2K2 (116751189): dual specificity mitogen-activated protein kinase kinase 2 [K04369; EC 2.7.12.2]
  MAPK1 (116738910): mitogen-activated protein kinase 1 [K04371; EC 2.7.11.24]
  MAPK3 (116740620): mitogen-activated protein kinase 3 isoform X1 [K04371; EC 2.7.11.24]
  MYC (116742545): myc proto-oncogene protein [K04377]
  FOS (116749519): proto-oncogene c-Fos [K04379]
  AXIN2 (116746232): LOW QUALITY PROTEIN: axin-2 [K04385]
  GADD45A (116740948): growth arrest and DNA damage-inducible protein GADD45 alpha isoform X1 [K04402]
  GADD45B (116752262): growth arrest and DNA damage-inducible protein GADD45 beta [K04402]
  GADD45G (116756129): growth arrest and DNA damage-inducible protein GADD45 gamma [K04402]
  JUN (116761115): transcription factor AP-1 [K04448]
  TP53 (116745739): cellular tumor antigen p53 [K04451]
  AKT2 (116743673): RAC-beta serine/threonine-protein kinase [K04456; EC 2.7.11.1]
  AKT1 (116748950): RAC-alpha serine/threonine-protein kinase isoform X1 [K04456; EC 2.7.11.1]
  AKT3 (116759669): RAC-gamma serine/threonine-protein kinase isoform X1 [K04456; EC 2.7.11.1]
  NFKB2 (116741789): nuclear factor NF-kappa-B p100 subunit isoform X1 [K04469]
  TCF7L1 (116764402): transcription factor 7-like 1 [K04490]
  TCF7L2 (116741601): transcription factor 7-like 2 isoform X1 [K04491]
  LEF1 (116753891): lymphoid enhancer-binding factor 1 isoform X1 [K04492]
  CCND1 (116757387): G1/S-specific cyclin-D1 isoform X1 [K04503]
  SP1 (116760263): transcription factor Sp1 [K04684]
  RPS6KB1 (116745009): ribosomal protein S6 kinase beta-1 isoform X1 [K04688; EC 2.7.11.1]
  ERBB2 (116745518): receptor tyrosine-protein kinase erbB-2 [K05083; EC 2.7.10.1]
  IGF1R (116748753): insulin-like growth factor 1 receptor isoform X1 [K05087; EC 2.7.10.1]
  KIT (116754507): mast/stem cell growth factor receptor Kit isoform X1 [K05091; EC 2.7.10.1]
  FLT4 (116752252): vascular endothelial growth factor receptor 3 isoform X1 [K05097; EC 2.7.10.1]
  IGF1 (116760902): LOW QUALITY PROTEIN: insulin-like growth factor I [K05459]
  TNFSF11 (116743210): tumor necrosis factor ligand superfamily member 11 [K05473]
  DLL3 (116744176): delta-like protein 3 [K06051]
  DLL4 (116749020): delta-like protein 4 [K06051]
  DLL1 (116763800): delta-like protein 1 [K06051]
  JAG1 (116740302): protein jagged-1 isoform X1 [K06052]
  HES1 (116753605): transcription factor HES-1 [K06054]
  HES5 (116750390): transcription factor HES-5 [K06055]
  SHC1 (116740554): SHC-transforming protein 1 isoform X1 [K06279]
  RB1 (116743055): retinoblastoma-associated protein [K06618]
  E2F3 (116762281): transcription factor E2F3 isoform X1 [K06620]
  CDKN1A (116762584): cyclin-dependent kinase inhibitor 1 isoform X1 [K06625]
  MTOR (116751184): serine/threonine-protein kinase mTOR isoform X1 [K07203; EC 2.7.11.1]
  KRAS (116760326): GTPase KRas isoform X1 [K07827]
  NRAS (116739088): GTPase NRas [K07828]
  ESR1 (116763684): estrogen receptor [K08550]
  ESR2 (116748380): estrogen receptor beta isoform X1 [K08551]
  PGR (116758523): progesterone receptor isoform X1 [K08556]
  BRCA2 (116743061): breast cancer type 2 susceptibility protein isoform X1 [K08775]
  ARAF (116747370): serine/threonine-protein kinase A-Raf isoform X1 [K08845; EC 2.7.11.1]
  CSNK1A1 (116751831): casein kinase I isoform X1 [K08957; EC 2.7.11.1]
  HEY1 (116742759): hairy/enhancer-of-split related with YRPW motif protein 1 isoform X1 [K09091]
  HEYL (116758575): hairy/enhancer-of-split related with YRPW motif-like protein [K09091]
  HEY2 (116763743): hairy/enhancer-of-split related with YRPW motif protein 2 [K09091]
  NCOA1 (116764262): LOW QUALITY PROTEIN: nuclear receptor coactivator 1 [K09101; EC 2.3.1.48]
  E2F2 (116748863): transcription factor E2F2 isoform X1 [K09389]
  DDB2 (116757742): DNA damage-binding protein 2 isoform X1 [K10140]
  BRCA1 (116745065): breast cancer type 1 susceptibility protein isoform X1 [K10605; EC 2.3.2.27]
  NCOA3 (116739826): nuclear receptor coactivator 3 isoform X1 [K11256; EC 2.3.1.48]
  BAK1 (116762061): bcl-2 homologous antagonist/killer isoform X1 [K14021]
  SHC2 (116751918): SHC-transforming protein 2 isoform X1 [K17447]
  SHC3 (116755660): SHC-transforming protein 3 [K17448]
  SHC4 (116749591): SHC-transforming protein 4 isoform X1 [K17449]
  E2F1 (116740076): transcription factor E2F1 [K17454]
  FGF1 (116751451): fibroblast growth factor 1 isoform X1 [K18496]
  FGF2 (116753904): LOW QUALITY PROTEIN: fibroblast growth factor 2 [K18497]
  116758288: fibroblast growth factor 2 [K18497]
  NOTCH2 (116751643): neurogenic locus notch homolog protein 2 isoform X1 [K20994]
  NOTCH3 (116750838): neurogenic locus notch homolog protein 3 [K20995]
  NOTCH4 (116762717): neurogenic locus notch homolog protein 4 isoform X1 [K20996]
  JAG2 (116749746): protein jagged-2 isoform X1 [K21635]
  FGF23 (116761246): fibroblast growth factor 23 [K22428]
  FGF21 (116744336): fibroblast growth factor 21 [K22429]
  FGF19 (116758422): fibroblast growth factor 19 [K22603]
